Pathway: Inositol phosphate metabolism - Chitinophaga filiformis
KEGG pathway cfil00562
Organism: Chitinophaga filiformis (Prokaryotes > Bacteria > Bacteroidota > Chitinophaga)
Genes are placed on KEGG's reference pathway by orthology. The organism may not use every step.
Class: Metabolism > Carbohydrate metabolism

Reactions:
- 1D-myo-Inositol 3-phosphate => myo-Inositol. 1D-myo-Inositol 3-phosphate + H2O <=> myo-Inositol + Orthophosphate (R01187, EC 3.1.3.25). Catalysed by myo-inositol-1(or 4)-monophosphatase: MYF79_27790, MYF79_05110.
- 1-Phosphatidyl-D-myo-inositol => Inositol 1-phosphate. 1-Phosphatidyl-D-myo-inositol + H2O <=> Inositol 1-phosphate + 1,2-Diacyl-sn-glycerol (R03332, EC 3.1.4.3, 4.6.1.13). Catalysed by phospholipase C: MYF79_21240, MYF79_06735; 1-phosphatidylinositol phosphodiesterase: MYF79_22720.
- Inositol 1-phosphate => myo-Inositol. Inositol 1-phosphate + H2O <=> myo-Inositol + Orthophosphate (R01185, EC 3.1.3.25). Catalysed by myo-inositol-1(or 4)-monophosphatase: MYF79_27790, MYF79_05110.
- 3-Oxopropanoate => Acetyl-CoA. 3-Oxopropanoate + CoA + NAD+ <=> Acetyl-CoA + CO2 + NADH + H+ (R00705, EC 1.2.1.18, 1.2.1.27). Catalysed by malonate-semialdehyde dehydrogenase (acetylating) / methylmalonate-semialdehyde dehydrogenase: MYF79_21280.
- 3-Oxopropanoate => Acetyl-CoA. 3-Oxopropanoate + CoA + NADP+ <=> Acetyl-CoA + CO2 + NADPH + H+ (R00706, EC 1.2.1.18). Catalysed by malonate-semialdehyde dehydrogenase (acetylating) / methylmalonate-semialdehyde dehydrogenase: MYF79_21280.
- Glycerone phosphate => D-Glyceraldehyde 3-phosphate. D-Glyceraldehyde 3-phosphate <=> Glycerone phosphate (R01015, EC 5.3.1.1). Catalysed by triosephosphate isomerase (TIM): tpiA (MYF79_26870).
- myo-Inositol => D-Glucuronate. myo-Inositol + Oxygen <=> D-Glucuronate + H2O (R01184, EC 1.13.99.1). Catalysed by inositol oxygenase: MYF79_15920.
- myo-Inositol 4-phosphate => myo-Inositol. myo-Inositol 4-phosphate + H2O <=> myo-Inositol + Orthophosphate (R01186, EC 3.1.3.25). Catalysed by myo-inositol-1(or 4)-monophosphatase: MYF79_27790, MYF79_05110.
- Phytic acid => D-myo-Inositol 1,2,4,5,6-pentakisphosphate. Phytic acid + H2O <=> D-myo-Inositol 1,2,4,5,6-pentakisphosphate + Orthophosphate (R03371, EC 3.1.3.8). Catalysed by 3-phytase: MYF79_05145.
- D-Glucose 6-phosphate <=> 1D-myo-Inositol 3-phosphate (R07324, EC 5.5.1.4). Catalysed by myo-inositol-1-phosphate synthase: MYF79_11910.
